DTDP-L-rhamnose biosynthesis in Johnsonella ignava ATCC 51276

Class: Carbohydrate biosynthesis. Proteins placed by automatic annotation (unreviewed entries).

Member: dTDP-4-dehydrorhamnose 3,5-epimerase (EC 5.1.3.13). Genes: HMPREF9333_00435 (G5GFU6)
  dTDP-4-dehydro-6-deoxy-alpha-D-glucose = dTDP-4-dehydro-beta-L-rhamnose [RHEA:16969]
Other members. Genes: HMPREF9333_01183 (G5GHZ3)
